One subsystem of 16bestgem Chordaria linearis, a genome-scale metabolic model of Chordaria linearis: 4 reactions and 17 genes.

reaction | equation | compartment | EC | gene rule | PMID
D-Glucose-6-phosphate:NADP+ 1-oxoreductase | D-glucopyranose 6-phosphate + NADP+ -> 6-phospho D-glucono-1,5-lactone + NADPH + H+ | cytosol | - | (C_linearis_contig71_14794_1) or (C_linearis_contig25_6354_1) or (C_linearis_contig16_3563_1 and C_linearis_contig16_3565_1 and C_linearis_contig16_3564_1) or (C_linearis_contig29_7471_1) or (C_linearis_contig16_3563_1) or (C_linearis_contig16_3564_1) or (C_linearis_contig16_3565_1) | -
IDH (ambiguous) | D-threo-isocitrate + NADP+ <-> 2-oxoglutarate + CO2 + NADPH | cytosol | - | C_linearis_contig77_15277_1 | -
ATP:NAD+ 2'-phosphotransferase | NAD+ + ATP -> H+ + NADP+ + ADP | cytosol | - | (C_linearis_contig18_4329_1) or (C_linearis_contig3_7511_1) or (C_linearis_contig17_3977_1) or (C_linearis_contig11_1338_1 and C_linearis_contig11_1340_1) or (C_linearis_contig47_11166_1) or (C_linearis_contig65_13791_1) or (C_linearis_contig37_9361_1) or (C_linearis_contig3_7965_1) or (C_linearis_contig34_8838_1) | -
NADH kinase | NADH + ATP -> H+ + NADPH + ADP | cytosol | - | (C_linearis_contig18_4329_1) or (C_linearis_contig47_11166_1) | -

Genes: C_linearis_contig71_14794_1, C_linearis_contig25_6354_1, C_linearis_contig16_3563_1, C_linearis_contig16_3565_1, C_linearis_contig16_3564_1, C_linearis_contig29_7471_1, C_linearis_contig77_15277_1, C_linearis_contig18_4329_1, C_linearis_contig3_7511_1, C_linearis_contig17_3977_1, C_linearis_contig11_1338_1, C_linearis_contig11_1340_1, C_linearis_contig47_11166_1, C_linearis_contig65_13791_1, C_linearis_contig37_9361_1, C_linearis_contig3_7965_1, C_linearis_contig34_8838_1

Subsystem: NAD/NADP-NADH/NADPH cytosolic interconversion (yeast)